Organism: Paracoccus hibiscisoli. Proteins placed by automatic annotation (unreviewed entries).

Member: glutathione gamma-glutamate hydrolase (EC 3.4.19.13); gamma-glutamyltransferase (EC 2.3.2.2). Genes: ggt (FA740_04110, A0A4U0QVM0)
  glutathione + H2O = L-cysteinylglycine + L-glutamate [RHEA:28807]
  an S-substituted glutathione + H2O = an S-substituted L-cysteinylglycine + L-glutamate [RHEA:59468]
  an N-terminal (5-L-glutamyl)-[peptide] + an alpha-amino acid = 5-L-glutamyl amino acid + an N-terminal L-alpha-aminoacyl-[peptide] [RHEA:23904]

Pathway: glutathione metabolism (sulfur metabolism) in Paracoccus hibiscisoli.
